LPS core biosynthesis in Wenyingzhuangia fucanilytica

Class: Bacterial outer membrane biogenesis. Proteins placed by automatic annotation (unreviewed entries).

Member: lipid IVA 3-deoxy-D-manno-octulosonic acid transferase (EC 2.4.99.12). Genes: AXE80_13130 (A0A1B1Y8R4)
  lipid IVA (E. coli) + CMP-3-deoxy-beta-D-manno-octulosonate = alpha-Kdo-(2->6)-lipid IVA (E. coli) + CMP + H(+) [RHEA:28066]
